Pathway: Proteasome - Pseudonaja textilis (eastern brown snake)
KEGG pathway ptex03050
Organism: Pseudonaja textilis (eastern brown snake) (Eukaryotes > Animals > Reptiles > Squamata)
Projected from a reference pathway through KEGG orthologs, so not all of it need apply to this organism.
Class: Genetic Information Processing > Folding, sorting and degradation

The proteasome is a protein-destroying apparatus involved in many essential cellular functions, such as regulation of cell cycle, cell differentiation, signal transduction pathways, antigen processing for appropriate immune responses, stress signaling, inflammatory responses, and apoptosis. It is capable of degrading a variety of cellular proteins in a rapid and timely fashion and most substrate proteins are modified by ubiquitin before their degradation by the proteasome. The proteasome is a large protein complex consisting of a proteolytic core called the 20S particle and ancillary factors that regulate its activity in various ways. The most common form is the 26S proteasome containing one 20S core particle and two 19S regulatory particles that enable the proteasome to degrade ubiquitinated proteins by an ATP-dependent mechanism. Another form is the immunoproteasome containing two 11S regulatory particles, PA28 alpha and PA28 beta, which are induced by interferon gamma under the conditions of intensified immune response. Other regulatory particles include PA28 gamma and PA200. Although PA28 gamma also belongs to a family of activators of the 20S proteasome, it is localized within the nucleus and forms a homoheptamer. PA28 gamma has been implicated in the regulation of cell cycle progression and apoptosis. PA200 has been identified as a large nuclear protein that stimulates proteasomal hydrolysis of peptides.

## Genes
* PSMA1 (113440240): 20S proteasome subunit alpha 6 [K02725; EC 3.4.25.1]
* PSMA2 (113437344): 20S proteasome subunit alpha 2 [K02726; EC 3.4.25.1]
* PSMA3 (113435096): 20S proteasome subunit alpha 7 [K02727; EC 3.4.25.1]
* PSMA4 (113442191): 20S proteasome subunit alpha 3 [K02728; EC 3.4.25.1]
* PSMA6 (113443118): 20S proteasome subunit alpha 1 [K02730; EC 3.4.25.1]
* PSMA7 (113434314): 20S proteasome subunit alpha 4 [K02731; EC 3.4.25.1]
* PSMB1 (113439328): 20S proteasome subunit beta 6 [K02732; EC 3.4.25.1]
* PSMB2 (113437578): 20S proteasome subunit beta 4 [K02734; EC 3.4.25.1]
* PSMB3 (113449811): 20S proteasome subunit beta 3 [K02735; EC 3.4.25.1]
* PSMB4 (113449233): 20S proteasome subunit beta 7 [K02736; EC 3.4.25.1]
* PSMB5 (113448740): 20S proteasome subunit beta 5 [K02737; EC 3.4.25.1]
* PSMB6 (113454774): 20S proteasome subunit beta 1 [K02738; EC 3.4.25.1]
* PSMB7 (113443796): 20S proteasome subunit beta 2 [K02739; EC 3.4.25.1]
* PSMB8 (113451020): 20S proteasome subunit beta 8 [K02740; EC 3.4.25.1]
* 113454020: 20S proteasome subunit beta 9 [K02741; EC 3.4.25.1]
* PSMD2 (113448257): 26S proteasome regulatory subunit N1 [K03028]
* PSMD4 (113449237): 26S proteasome regulatory subunit N10 [K03029]
* PSMD14 (113434125): 26S proteasome regulatory subunit N11 [K03030]
* PSMD8 (113446009): 26S proteasome regulatory subunit N12 [K03031]
* PSMD1 (113450479): 26S proteasome regulatory subunit N2 [K03032]
* PSMD3 (113447372): 26S proteasome regulatory subunit N3 [K03033]
* PSMD12 (113443121): 26S proteasome regulatory subunit N5 [K03035]
* PSMD6 (113450636): 26S proteasome regulatory subunit N7 [K03037]
* PSMD7 (113448981): 26S proteasome regulatory subunit N8 [K03038]
* PSMD13 (113440345): 26S proteasome regulatory subunit N9 [K03039]
* PSMC2 (113436938): 26S proteasome regulatory subunit T1 [K03061]
* PSMC1 (113444281): 26S proteasome regulatory subunit T2 [K03062]
* PSMC4 (113448181): 26S proteasome regulatory subunit T3 [K03063]
* PSMC6 (113435131): 26S proteasome regulatory subunit T4 [K03064]
* PSMC3 (113441244): 26S proteasome regulatory subunit T5 [K03065]
* PSMC5 (113449416): 26S proteasome regulatory subunit T6 [K03066]
* IFNG (113438270): interferon gamma [K04687]
* PSMD9 (113448698): 26S proteasome regulatory subunit N4 [K06693]
* PSME1 (113448785): proteasome activator subunit 1 (PA28 alpha) [K06696]
* PSME2 (113448787): proteasome activator subunit 2 (PA28 beta) [K06697]
* PSME3 (113449789): proteasome activator subunit 3 (PA28 gamma) [K06698]
* PSME4 (113433096): proteasome activator subunit 4 [K06699]
* PSMF1 (113450122): proteasome inhibitor subunit 1 (PI31) [K06700]
* SEM1 (113440553): LOW QUALITY PROTEIN: 26S proteasome complex subunit SEM1 [K10881]
* PSMB11 (113448754): 20S proteasome subunit beta 11 [K11598; EC 3.4.25.1]
* POMP (113441766): proteasome maturation protein [K11599]
